Organism: Arabidopsis thaliana
Source: MapMan bin assignment (Mercator4 X4, Ensembl Plants 39)

Genes assigned to this bin (3):
- AT1G63010 (Major Facilitator Superfamily with SPX (SYG1/Pho81/XPR1) domain-containing protein)
- AT4G11810 (Major Facilitator Superfamily with SPX (SYG1/Pho81/XPR1) domain-containing protein)
- AT4G22990 (Major Facilitator Superfamily with SPX (SYG1/Pho81/XPR1) domain-containing protein)

MapMan bin: Solute transport > carrier-mediated transport > MFS superfamily > DHA-1 family > putative phosphate transporter (SPX-MFS-type)
Identifier: 24.2.2.2.3
Parent bin: Solute transport > carrier-mediated transport > MFS superfamily > DHA-1 family
